Glycolysis / Gluconeogenesis in Clostridium magnum DSM 2767
Subsystem of EMBL GEMs Clostridium magnum DSM 2767, a genome-scale metabolic model of Clostridium magnum DSM 2767. It holds 21 reactions and 37 genes.
The model file names no subsystems; reactions are grouped by the subsystem or pathway that their identifiers have in BiGG, VMH, KEGG or MetaCyc, so a group may be only a fragment of its pathway.

reaction | equation | compartment | EC | gene rule | PMID
ALCD2y: Alcohol dehydrogenase (ethanol, NADP) | Ethanol + Nicotinamide adenine dinucleotide phosphate <=> Acetaldehyde + H+ + Nicotinamide adenine dinucleotide phosphate - reduced | cytosol | 1.1.1.1, 1.1.1.184, 1.1.1.2 | WP_066622063.1 | -
ENO: Enolase | D-Glycerate 2-phosphate <=> H2O + Phosphoenolpyruvate | cytosol | 4.2.1.11 | WP_066627809.1 | -
PYK: Pyruvate kinase | ADP + H+ + Phosphoenolpyruvate => ATP + Pyruvate | cytosol | 2.7.1.40 | WP_066616979.1 | -
LDH_L: L-lactate dehydrogenase | L-Lactate + Nicotinamide adenine dinucleotide <=> H+ + Nicotinamide adenine dinucleotide - reduced + Pyruvate | cytosol | 1.1.1.27 | WP_066626746.1 | -
PDH: Pyruvate dehydrogenase | Coenzyme A + Nicotinamide adenine dinucleotide + Pyruvate => Acetyl-CoA + CO2 + Nicotinamide adenine dinucleotide - reduced | cytosol | 2.3.1.12 | WP_066622122.1 and WP_066628968.1 and WP_066629802.1 | -
GCCc: Glycine-cleavage complex | Nicotinamide adenine dinucleotide + Dihydrolipolprotein => H+ + Nicotinamide adenine dinucleotide - reduced + Lipoylprotein | cytosol | 1.8.1.4 | WP_066628968.1 or (WP_066617087.1 and WP_066617102.1 and WP_066625443.1 and WP_066625445.1) or (WP_066617087.1 and WP_066625443.1 and WP_066625445.1 and WP_066625448.1) | -
PGM: Phosphoglycerate mutase | D-Glycerate 2-phosphate <=> 3-Phospho-D-glycerate | cytosol | 5.4.2.12 | WP_066627655.1 or WP_066630062.1 | -
PGK: Phosphoglycerate kinase | 3-Phospho-D-glycerate + ATP <=> 3-Phospho-D-glyceroyl phosphate + ADP | cytosol | 2.7.2.3 | WP_066617492.1 or WP_066627650.1 or WP_066629650.1 or WP_066630220.1 | -
GAPD: Glyceraldehyde-3-phosphate dehydrogenase | Glyceraldehyde 3-phosphate + Nicotinamide adenine dinucleotide + Phosphate <=> 3-Phospho-D-glyceroyl phosphate + H+ + Nicotinamide adenine dinucleotide - reduced | cytosol | 1.2.1.59 | WP_066627648.1 or WP_066629653.1 or WP_066630634.1 | -
FBA: Fructose-bisphosphate aldolase | D-Fructose 1,6-bisphosphate <=> Dihydroxyacetone phosphate + Glyceraldehyde 3-phosphate | cytosol | 4.1.2.13 | WP_066627567.1 | -
TPI: Triose-phosphate isomerase | Dihydroxyacetone phosphate <=> Glyceraldehyde 3-phosphate | cytosol | 5.3.1.1 | WP_066627653.1 or WP_066630220.1 | -
FBP: Fructose-bisphosphatase | D-Fructose 1,6-bisphosphate + H2O => D-Fructose 6-phosphate + Phosphate | cytosol | 3.1.3.11 | WP_066621309.1 or WP_066630586.1 | -
PFK: Phosphofructokinase | ATP + D-Fructose 6-phosphate => ADP + D-Fructose 1,6-bisphosphate + H+ | cytosol | 2.7.1.11 | WP_066616976.1 or WP_066629195.1 | -
PGI: Glucose-6-phosphate isomerase | D-Glucose 6-phosphate <=> D-Fructose 6-phosphate | cytosol | 5.3.1.9 | WP_066617312.1 | -
G6PP: Glucose-6-phosphate phosphatase | D-Glucose 6-phosphate + H2O => D-Glucose + Phosphate | cytosol | 3.1.3.9 | WP_066631214.1 | -
HEX1: Hexokinase (D-glucose:ATP) | ATP + D-Glucose => ADP + D-Glucose 6-phosphate + H+ | cytosol | 2.7.1.2 | WP_066622239.1 or WP_066625126.1 | -
GLBRAN2: 1,4-alpha-glucan branching enzyme (glycogen -> bglycogen) | Glycogen => Branching glycogen | cytosol | 2.4.1.18 | WP_082832157.1 | -
GLDBRAN2: Glycogen debranching enzyme (bglycogen -> glycogen) | Branching glycogen => Glycogen | cytosol | 2.4.1.18 | - | -
GLCP: Glycogen phosphorylase | Glycogen + Phosphate => D-Glucose 1-phosphate | cytosol | - | WP_066628163.1 or WP_066629954.1 or WP_082832157.1 | -
GLGC: Glucose-1-phosphate adenylyltransferase | ATP + D-Glucose 1-phosphate + H+ => ADPglucose + Diphosphate | cytosol | 2.7.7.27 | WP_066629955.1 | -
GLCS1: Glycogen synthase (ADPGlc) | ADPglucose => ADP + Glycogen + H+ | cytosol | 2.4.1.21 | WP_066627959.1 or WP_066629949.1 | -